C1-metabolism;nucleotide metabolism > deoxynucleotide metabolism
Chlamydomonas reinhardtii, MapMan bin assignment (MapMan 3, JGI v5.5)

Parent bin: C1-metabolism;nucleotide metabolism
Child terms with annotated genes: C1-metabolism;nucleotide metabolism > deoxynucleotide metabolism > dihydrofolate reductase-thymidylate synthase;nucleotide metabolism (1)

C1-metabolism;nucleotide metabolism > deoxynucleotide metabolism > dihydrofolate reductase-thymidylate synthase;nucleotide metabolism (1):
CHLRE_17g715900v5
